A KEGG organism pathway
Organism: Thauera aminoaromatica (Prokaryotes > Bacteria > Betaproteobacteria > Thauera)
Projected from a reference pathway through KEGG orthologs, so not all of it need apply to this organism.

## Reactions
- Benzaldehyde => Benzoate. Benzaldehyde + NAD+ + H2O <=> Benzoate + NADH + H+ (R01419, EC 1.2.1.28). Catalysed by benzaldehyde dehydrogenase (NAD): Tmz1t_1839.
- Toluene => o-Cresol. Toluene + Oxygen + NADH + H+ <=> o-Cresol + NAD+ + H2O (R03560, EC 1.14.13.243). Catalysed by phenol/toluene 2-monooxygenase (NADH) P3/A3: Tmz1t_3113; phenol/toluene 2-monooxygenase (NADH) P1/A1: Tmz1t_3115; phenol/toluene 2-monooxygenase (NADH) P2/A2: Tmz1t_3114; phenol/toluene 2-monooxygenase (NADH) P4/A4: Tmz1t_3112; phenol/toluene 2-monooxygenase (NADH) P5/A5: Tmz1t_3111; phenol/toluene 2-monooxygenase (NADH) P0/A0: Tmz1t_3116.
- o-Cresol => 2,3-Dihydroxytoluene. o-Cresol + Oxygen + NADH + H+ <=> 2,3-Dihydroxytoluene + NAD+ + H2O (R03608, EC 1.14.13.243). Catalysed by phenol/toluene 2-monooxygenase (NADH) P3/A3: Tmz1t_3113; phenol/toluene 2-monooxygenase (NADH) P1/A1: Tmz1t_3115; phenol/toluene 2-monooxygenase (NADH) P2/A2: Tmz1t_3114; phenol/toluene 2-monooxygenase (NADH) P4/A4: Tmz1t_3112; phenol/toluene 2-monooxygenase (NADH) P5/A5: Tmz1t_3111; phenol/toluene 2-monooxygenase (NADH) P0/A0: Tmz1t_3116.
- 3-Hydroxybenzaldehyde => 3-Hydroxybenzoate. 3-Hydroxybenzaldehyde + NAD+ + H2O <=> 3-Hydroxybenzoate + NADH + H+ (R07667, EC 1.2.1.28). Catalysed by benzaldehyde dehydrogenase (NAD): Tmz1t_1839.
- 4-Cresol => 4-Hydroxybenzaldehyde. 4-Cresol + 4 Oxidized azurin + H2O <=> 4-Hydroxybenzaldehyde + 4 Reduced azurin + 4 H+ (R02675, EC 1.17.9.1). Catalysed by 4-cresol dehydrogenase (hydroxylating) flavoprotein subunit: Tmz1t_1840.
- 4-Hydroxybenzaldehyde => 4-Hydroxybenzoate. 4-Hydroxybenzaldehyde + NAD+ + H2O <=> 4-Hydroxybenzoate + NADH + H+ (R01293, EC 1.2.1.28). Catalysed by benzaldehyde dehydrogenase (NAD): Tmz1t_1839.
- 3-Chloro-2-methyldienelactone => 3-Chloro-2-methylmaleylacetate. 3-Chloro-2-methyldienelactone + H2O <=> 3-Chloro-2-methylmaleylacetate (R09220, EC 3.1.1.45). Catalysed by carboxymethylenebutenolidase: Tmz1t_0774.
- 2-Chloro-5-methyl-cis-dienelactone => 2-Chloro-5-methylmaleylacetate. 2-Chloro-5-methyl-cis-dienelactone + H2O <=> 2-Chloro-5-methylmaleylacetate (R09222, EC 3.1.1.45). Catalysed by carboxymethylenebutenolidase: Tmz1t_0774.
- 2,4-Dimethylphenol => 4-Hydroxy-3-methylbenzaldehyde. 2,4-Dimethylphenol + 4 Oxidized azurin + H2O <=> 4-Hydroxy-3-methylbenzaldehyde + 4 Reduced azurin + 4 H+ (R11194, EC 1.17.9.1). Catalysed by 4-cresol dehydrogenase (hydroxylating) flavoprotein subunit: Tmz1t_1840.

Name of this pathway: Toluene degradation - Thauera aminoaromatica
KEGG pathway tmz00623
Class: Metabolism > Xenobiotics biodegradation and metabolism
